Chloroalkane and chloroalkene degradation - Acidithiobacillus ferrooxidans ATCC 53993
KEGG pathway afe00625
Organism: Acidithiobacillus ferrooxidans ATCC 53993 (Prokaryotes > Bacteria > other Pseudomonadota > Acidithiobacillus)
Derived from the reference map by orthology, which does not show that the pathway is active here.
Class: Metabolism > Xenobiotics biodegradation and metabolism

Reactions
- trans-3-Chloro-2-propene-1-ol => trans-3-Chloroallyl aldehyde. trans-3-Chloro-2-propene-1-ol + NAD+ <=> trans-3-Chloroallyl aldehyde + NADH + H+ (R05233, EC 1.1.1.1). Catalysed by S-(hydroxymethyl)glutathione dehydrogenase / alcohol dehydrogenase: Lferr_0845; alcohol dehydrogenase, propanol-preferring: Lferr_0165, Lferr_1744.
- cis-3-Chloro-2-propene-1-ol => cis-3-Chloroallyl aldehyde. cis-3-Chloro-2-propene-1-ol + NAD+ <=> cis-3-Chloroallyl aldehyde + NADH + H+ (R05234, EC 1.1.1.1). Catalysed by S-(hydroxymethyl)glutathione dehydrogenase / alcohol dehydrogenase: Lferr_0845; alcohol dehydrogenase, propanol-preferring: Lferr_0165, Lferr_1744.
- Acetylene => Ethylene. Acetylene + Reduced ferredoxin + 2 H+ + ATP + H2O <=> Ethylene + Oxidized ferredoxin + ADP + Orthophosphate (R05496, EC 1.18.6.1). Catalysed by nitrogenase molybdenum-iron protein alpha chain: Lferr_1239; nitrogenase iron protein NifH: Lferr_1240; nitrogenase molybdenum-iron protein beta chain: Lferr_1238.
